Organism: Ramlibacter humi. Proteins placed by automatic annotation (unreviewed entries).

Sub-pathway: (S)-dihydroorotate from bicarbonate
Step 1 of 3: carbamoyl-phosphate synthase (glutamine-hydrolyzing) (EC 6.3.5.5); glutaminase (EC 3.5.1.2). Genes: carA (EZ216_02325, A0A4Z0CAT6)
  hydrogencarbonate + L-glutamine + 2 ATP + H2O = carbamoyl phosphate + L-glutamate + 2 ADP + phosphate + 2 H(+) [RHEA:18633]
  L-glutamine + H2O = L-glutamate + NH4(+) [RHEA:15889]
Step 1 of 3: carbamoyl-phosphate synthase (glutamine-hydrolyzing) (EC 6.3.5.5); carbamoyl-phosphate synthase (ammonia) (EC 6.3.4.16). Genes: carB (EZ216_02330, A0A4Z0C8S9)
  hydrogencarbonate + L-glutamine + 2 ATP + H2O = carbamoyl phosphate + L-glutamate + 2 ADP + phosphate + 2 H(+) [RHEA:18633]
  hydrogencarbonate + NH4(+) + 2 ATP = carbamoyl phosphate + 2 ADP + phosphate + 2 H(+) [RHEA:18029]
Step 2 of 3: aspartate carbamoyltransferase (EC 2.1.3.2). Genes: pyrB (EZ216_08320, A0A4Z0C0A3)
  carbamoyl phosphate + L-aspartate = N-carbamoyl-L-aspartate + phosphate + H(+) [RHEA:20013]
Step 3 of 3: dihydroorotase (EC 3.5.2.3). Genes: pyrC (EZ216_14995, A0A4Z0BL97)
  (S)-dihydroorotate + H2O = N-carbamoyl-L-aspartate + H(+) [RHEA:24296]

Sub-pathway: orotate from (S)-dihydroorotate (quinone route)
Step 1 of 1: dihydroorotate dehydrogenase (quinone) (EC 1.3.5.2). Genes: pyrD (EZ216_04940, A0A4Z0CA33)
  (S)-dihydroorotate + a quinone = orotate + a quinol [RHEA:30187]

Sub-pathway: UMP from orotate
Step 1 of 2: orotate phosphoribosyltransferase (EC 2.4.2.10). Genes: pyrE (EZ216_17380, A0A4Z0BIW9)
  orotidine 5'-phosphate + diphosphate = orotate + 5-phospho-alpha-D-ribose 1-diphosphate [RHEA:10380]
Step 2 of 2: orotidine-5'-phosphate decarboxylase (EC 4.1.1.23). Genes: pyrF (EZ216_11465, A0A4Z0BR63)
  orotidine 5'-phosphate + H(+) = UMP + CO2 [RHEA:11596]

Pathway: UMP biosynthesis via de novo pathway (pyrimidine metabolism) in Ramlibacter humi.
